A KEGG organism pathway
Organism: Xanthomonas sacchari (Prokaryotes > Bacteria > other Gammaproteobacteria > Xanthomonas)
Genes are placed on KEGG's reference pathway by orthology. The organism may not use every step.

## Reactions
- Quinolinate => Nicotinate D-ribonucleotide. Nicotinate D-ribonucleotide + Diphosphate + CO2 <=> Quinolinate + 5-Phospho-alpha-D-ribose 1-diphosphate (R03348, EC 2.4.2.19). Catalysed by nicotinate-nucleotide pyrophosphorylase (carboxylating): SB85_04495.
- Nicotinate D-ribonucleotide <=> Deamino-NAD+. ATP + Nicotinate D-ribonucleotide <=> Diphosphate + Deamino-NAD+ (R03005, EC 2.7.7.1, 2.7.7.18). Catalysed by nicotinate-nucleotide adenylyltransferase: SB85_06095; bifunctional NMN adenylyltransferase/nudix hydrolase: SB85_16770.
- Succinate semialdehyde => Succinate. Succinate semialdehyde + NAD+ + H2O <=> Succinate + NADH + H+ (R00713, EC 1.2.1.16). Catalysed by succinate-semialdehyde dehydrogenase / glutarate-semialdehyde dehydrogenase: SB85_04610, SB85_16685.
- Succinate semialdehyde => Succinate. Succinate semialdehyde + NADP+ + H2O <=> Succinate + NADPH + H+ (R00714, EC 1.2.1.16, 1.2.1.79). Catalysed by succinate-semialdehyde dehydrogenase / glutarate-semialdehyde dehydrogenase: SB85_04610, SB85_16685.
- Nicotinate D-ribonucleotide <=> Nicotinate. Nicotinate D-ribonucleotide + Diphosphate + ADP + Orthophosphate <=> Nicotinate + 5-Phospho-alpha-D-ribose 1-diphosphate + ATP + H2O + H+ (R01724, EC 6.3.4.21). Catalysed by nicotinate phosphoribosyltransferase: SB85_09345.
- Nicotinate D-ribonucleotide => Nicotinate D-ribonucleoside. Nicotinate D-ribonucleotide + H2O <=> Nicotinate D-ribonucleoside + Orthophosphate (R03346, EC 3.1.3.5). Catalysed by 5'-nucleotidase: SB85_03345; 5'/3'-nucleotidase: SB85_19925.
- Deamino-NAD+ => Nicotinate D-ribonucleotide. Deamino-NAD+ + H2O <=> AMP + Nicotinate D-ribonucleotide (R03004, EC 3.6.1.22, 3.6.1.9). Catalysed by NAD+ diphosphatase: SB85_11065; nucleoside triphosphate diphosphatase: SB85_00750.
- NAD+ => Nicotinamide D-ribonucleotide. NAD+ + H2O <=> AMP + Nicotinamide D-ribonucleotide (R00103, EC 3.6.1.22, 3.6.1.9). Catalysed by NAD+ diphosphatase: SB85_11065; nucleoside triphosphate diphosphatase: SB85_00750.
- Nicotinamide D-ribonucleotide <=> NAD+. ATP + Nicotinamide D-ribonucleotide <=> Diphosphate + NAD+ (R00137, EC 2.7.7.1, 2.7.7.18). Catalysed by nicotinate-nucleotide adenylyltransferase: SB85_06095; bifunctional NMN adenylyltransferase/nudix hydrolase: SB85_16770.
- NAD+ => NADP+. ATP + NAD+ <=> ADP + NADP+ (R00104, EC 2.7.1.23). Catalysed by NAD+ kinase: ppnK (SB85_03350).
- NAD+ => Nicotinamide. NAD+ + Histone N6-acetyl-L-lysine + H2O <=> Nicotinamide + Histone-L-lysine + O-Acetyl-ADP-ribose + H+ (R10633, EC 2.3.1.286). Catalysed by NAD-dependent protein deacetylase/lipoamidase: SB85_11660.
- NAD+ => Nicotinamide. NAD+ + Protein N6-acetyl-L-lysine + H2O <=> Nicotinamide + Protein lysine + O-Acetyl-ADP-ribose + H+ (R10634, EC 2.3.1.286). Catalysed by NAD-dependent protein deacetylase/lipoamidase: SB85_11660.
- NAD+ <=> NADP+. NADPH + NAD+ + H+ <=> NADP+ + NADH + H+ (R13176, EC 7.1.1.1). Catalysed by proton-translocating NAD(P)+ transhydrogenase subunit alpha: SB85_08445, SB85_08465, SB85_16670, SB85_16675; proton-translocating NAD(P)+ transhydrogenase subunit beta: SB85_08440, SB85_16680.
- Nicotinamide D-ribonucleotide <=> Nicotinamide. Nicotinamide D-ribonucleotide + Diphosphate <=> Nicotinamide + 5-Phospho-alpha-D-ribose 1-diphosphate (R01271, EC 2.4.2.12). Catalysed by nicotinamide phosphoribosyltransferase: SB85_16775.
- Nicotinamide D-ribonucleotide => Nicotinate D-ribonucleotide. Nicotinamide D-ribonucleotide + H2O <=> Nicotinate D-ribonucleotide + Ammonia (R02322, EC 3.5.1.42). Catalysed by nicotinamide-nucleotide amidase: SB85_19865.
- Nicotinamide D-ribonucleotide => Nicotinamide-beta-riboside. Nicotinamide D-ribonucleotide + H2O <=> Nicotinamide-beta-riboside + Orthophosphate (R02323, EC 3.1.3.5). Catalysed by 5'-nucleotidase: SB85_03345; 5'/3'-nucleotidase: SB85_19925.

## Compounds on the reference map, across all species
NAD+; NADP+; Pyruvate; Succinate; L-Aspartate; Glycerone phosphate; Fumarate; Nicotinamide; Propanoate; Succinate semialdehyde; Nicotinate; 4-Aminobutanoate; Nicotinamide D-ribonucleotide; Nicotine; Deamino-NAD+; 2,3-Dimethylmaleate; 6-Hydroxynicotinate; (S)-6-Hydroxynicotine; 2,5-Dihydroxypyridine; Nicotinate D-ribonucleotide; 6-Hydroxypseudooxynicotine; Maleic acid; Maleamate; Methylitaconate; 1-Methylnicotinamide; 2-Methyleneglutarate; (R)-6-Hydroxynicotine; 2,6-Dihydroxypyridine; Nicotinamide-beta-riboside; 2,3,6-Trihydroxypyridine; (2R,3S)-2,3-Dimethylmalate; Quinolinate; 6-Oxo-1,4,5,6-tetrahydronicotinate; Nicotinurate; Iminoaspartate; Nicotinate D-ribonucleoside; N1-Methyl-2-pyridone-5-carboxamide; N1-Methyl-4-pyridone-5-carboxamide; 1-Methylpyrrolinium; 2,6-Dihydroxynicotinate; 2,6-Dihydroxypseudooxynicotine; 4-Methylaminobutyrate; 2,6-Dihydroxy-N-methylmyosmine; Blue pigment; 2-Formylglutarate; (R)-Nicotine; (S)-2-(Hydroxymethyl)glutarate; N-Formylmaleamic acid; 4-Oxo-1-(3-pyridyl)-1-butanone; 3-Succinoylpyridine; 6-Hydroxy-3-succinoylpyridine; Pseudooxynicotine; 3,3'-Bipyridine-2,2',5,5',6,6'-hexol; 5-(N-Methyl-4,5-dihydro-1H-pyrrol-2-yl)pyridin-2-ol; N-Methylmyosmine

The pathway described above: Nicotinate and nicotinamide metabolism - Xanthomonas sacchari
KEGG pathway xsa00760
Class: Metabolism > Metabolism of cofactors and vitamins

## Related pathways
- Citrate cycle (TCA cycle); Alanine, aspartate and glutamate metabolism; Tryptophan metabolism; Pyruvate metabolism; C5-Branched dibasic acid metabolism
